MapMan bin: Protein biosynthesis > organelle machinery > mitochondrial ribosome biogenesis
Species: Lotus japonicus
Database: MapMan bin assignment (MapMan store resource 543)
Identifier: 17.6.1
Parent bin: Protein biosynthesis > organelle machinery
Child terms with annotated genes: Protein biosynthesis > organelle machinery > mitochondrial ribosome biogenesis > mitochondrial ribosome docking (2); Protein biosynthesis > organelle machinery > mitochondrial ribosome biogenesis > large ribosomal subunit proteome (58); Protein biosynthesis > organelle machinery > mitochondrial ribosome biogenesis > small ribosomal subunit proteome (50); Protein biosynthesis > organelle machinery > mitochondrial ribosome biogenesis > mitochondrial ribosome-associated proteins (5); Protein biosynthesis > organelle machinery > mitochondrial ribosome biogenesis > mitochondrial tRNA import system (1)

Protein biosynthesis > organelle machinery > mitochondrial ribosome biogenesis > mitochondrial ribosome docking (2):
- lotjagi1g1v0488600
- lotjagi4g1v0387000

Protein biosynthesis > organelle machinery > mitochondrial ribosome biogenesis > large ribosomal subunit proteome (58):
lotjagi3g1v0390400, lotjagi3g1v0466900, lotjagi3g1v0364900, lotjagi5g1v0169700, lotjagi3g1v0108300, lotjagi4g1v0056300, lotjagi1g1v0569500, lotjagi4g1v0397200, lotjagi1g1v0065500, lotjagi6g1v0195600, lotjagi3g1v0052100, lotjagi2g1v0192200_lc, lotjagi4g1v0156800, lotjagi2g1v0192300_lc, lotjagi1g1v0065300, g9jlu3, lotjagi1g1v0317500, lotjagi2g1v0076300, lotjagi3g1v0435200, lotjagi4g1v0361000, lotjagi1g1v0007400, lotjagi4g1v0271400, lotjagi3g1v0018900, lotjagi3g1v0252500, lotjagi6g1v0144300,
lotjagi6g1v0069000, lotjagi2g1v0001100_lc, lotjagi1g1v0061900, lotjagi1g1v0060400, lotjagi1g1v0405400, lotjagi1g1v0516200, lotjagi2g1v0322400, g9jls4, lotjagi2g1v0191300, lotjagi1g1v0427000, lotjagi1g1v0345000_lc, lotjagi2g1v0192000, lotjagi6g1v0290000, lotjagi1g1v0060600, lotjagi4g1v0271600, lotjagi6g1v0266100, lotjagi1g1v0550100, lotjagi5g1v0240600, lotjagi4g1v0285600, lotjagi3g1v0388000, lotjagi2g1v0363300, lotjagi1g1v0194900, lotjagi1g1v0011400, lotjagi6g1v0362800, lotjagi6g1v0088200,
lotjagi1g1v0647700, lotjagi1g1v0195400, lotjagi3g1v0435100, lotjagi6g1v0327000, lotjagi4g1v0108000, lotjagi3g1v0409300, lotjagi6g1v0283300, lotjagi2g1v0322700

Protein biosynthesis > organelle machinery > mitochondrial ribosome biogenesis > small ribosomal subunit proteome (50):
- lotjagi6g1v0189900
- g9jls5
- lotjagi2g1v0408700
- lotjagi5g1v0189700
- lotjagi3g1v0287600
- g9jlu9
- lotjagi6g1v0039200
- lotjagi1g1v0437500
- lotjagi3g1v0535600
- lotjagi6g1v0344100
- lotjagi2g1v0158600
- lotjagi3g1v0063200
- lotjagi4g1v0362400
- lotjagi1g1v0121500
- lotjagi4g1v0046300
- lotjagi6g1v0106000
- lotjagi6g1v0081000
- lotjagi5g1v0015200
- lotjagi4g1v0228300
- lotjagi3g1v0199000
- lotjagi3g1v0329300
- lotjagi3g1v0381100
- lotjagi4g1v0345800
- lotjagi3g1v0380200
- lotjagi2g1v0223300
- lotjagi5g1v0051800
- lotjagi6g1v0230500
- lotjagi6g1v0305300
- lotjagi5g1v0173000
- lotjagi3g1v0010400
- lotjagi3g1v0352400
- g9jlt5
- lotjagi4g1v0358500
- lotjagi1g1v0523400
- lotjagi5g1v0223500_lc
- lotjagi4g1v0011300
- lotjagi6g1v0029600
- lotjagi1g1v0425900
- lotjagi6g1v0264400
- lotjagi2g1v0064800
- lotjagi1g1v0742200
- lotjagi5g1v0122400
- g9jlv2
- lotjagi4g1v0084200
- lotjagi2g1v0229600_lc
- lotjagi2g1v0229800_lc
- g9jlu2
- lotjagi3g1v0014800
- lotjagi4g1v0441900
- lotjagi1g1v0557100

Protein biosynthesis > organelle machinery > mitochondrial ribosome biogenesis > mitochondrial ribosome-associated proteins (5):
lotjagi1g1v0345000_lc lotjagi1g1v0671600 lotjagi2g1v0192000 lotjagi2g1v0192200_lc lotjagi2g1v0192300_lc

Protein biosynthesis > organelle machinery > mitochondrial ribosome biogenesis > mitochondrial tRNA import system (1):
lotjagi1g1v0302500
